Molybdopterin biosynthesis in Nesterenkonia sedimenti

Class: Cofactor biosynthesis. Proteins placed by automatic annotation (unreviewed entries).

Member: molybdopterin molybdotransferase (EC 2.10.1.1). Genes: HGQ17_02960 (A0A7X8YCU7), HGQ17_05755 (A0A7X8YDK4)
  adenylyl-molybdopterin + molybdate = Mo-molybdopterin + AMP + H(+) [RHEA:35047]
Member: GTP 3',8-cyclase (EC 4.1.99.22). Genes: moaA (HGQ17_05750, A0A7X8YDE6)
  GTP + AH2 + S-adenosyl-L-methionine = (8S)-3',8-cyclo-7,8-dihydroguanosine 5'-triphosphate + 5'-deoxyadenosine + L-methionine + A + H(+) [RHEA:49576]
Member: cyclic pyranopterin monophosphate synthase (EC 4.6.1.17). Genes: moaC (HGQ17_05760, A0A7X8YDM4)
  (8S)-3',8-cyclo-7,8-dihydroguanosine 5'-triphosphate = cyclic pyranopterin phosphate + diphosphate [RHEA:49580]
